Target: Krt32
Organism: Rattus norvegicus (translated from human by orthology)
Evidence: text mining, prediction, high-throughput screens or automatic expansion of pathway diagrams; not curated as such by hand
Identifier: F1MAS0

Text-mined or predicted regulation:
Transcription factors without a cited paper, each regulates transcription of Krt32: A0A8I5ZMQ8, Egr1, Foxa1, Gata3 [PAZAR, DoRothEA confidence D]